Peptidoglycan biosynthesis in Bifidobacterium xylocopae

Class: Cell wall biogenesis. Proteins placed by automatic annotation (unreviewed entries).

Member: D-alanine--D-alanine ligase (EC 6.3.2.4). Genes: ddl (CRD59_01390, A0A366KDD7), ddl (CRD59_02810, A0A366KEY2)
  2 D-alanine + ATP = D-alanyl-D-alanine + ADP + phosphate + H(+) [RHEA:11224]
Member: UDP-N-acetylmuramate dehydrogenase (EC 1.3.1.98). Genes: murB (CRD59_04030, A0A366KCF2)
  UDP-N-acetyl-alpha-D-muramate + NADP(+) = UDP-N-acetyl-3-O-(1-carboxyvinyl)-alpha-D-glucosamine + NADPH + H(+) [RHEA:12248]
Member: glutamate racemase (EC 5.1.1.3). Genes: murI (CRD59_05785, A0A366KCY6)
  L-glutamate = D-glutamate [RHEA:12813]
Member: UDP-N-acetylmuramoyl-L-alanine--D-glutamate ligase (EC 6.3.2.9). Genes: murD (CRD59_05230, A0A366KER3)
  UDP-N-acetyl-alpha-D-muramoyl-L-alanine + D-glutamate + ATP = UDP-N-acetyl-alpha-D-muramoyl-L-alanyl-D-glutamate + ADP + phosphate + H(+) [RHEA:16429]
Member: UDP-N-acetylglucosamine 1-carboxyvinyltransferase (EC 2.5.1.7). Genes: murA (CRD59_01375, A0A366KEA8)
  phosphoenolpyruvate + UDP-N-acetyl-alpha-D-glucosamine = UDP-N-acetyl-3-O-(1-carboxyvinyl)-alpha-D-glucosamine + phosphate [RHEA:18681]
Member: UDP-N-acetylmuramate--L-alanine ligase (EC 6.3.2.8). Genes: murC (CRD59_05215, A0A366KCU5)
  UDP-N-acetyl-alpha-D-muramate + L-alanine + ATP = UDP-N-acetyl-alpha-D-muramoyl-L-alanine + ADP + phosphate + H(+) [RHEA:23372]
Member: UDP-N-acetylmuramoyl-tripeptide--D-alanyl-D-alanine ligase (EC 6.3.2.10). Genes: murF (CRD59_05240, A0A366KCA0)
  D-alanyl-D-alanine + UDP-N-acetyl-alpha-D-muramoyl-L-alanyl-gamma-D-glutamyl-meso-2,6-diaminopimelate + ATP = UDP-N-acetyl-alpha-D-muramoyl-L-alanyl-gamma-D-glutamyl-meso-2,6-diaminopimeloyl-D-alanyl-D-alanine + ADP + phosphate + H(+) [RHEA:28374]
Member: phospho-N-acetylmuramoyl-pentapeptide-transferase (EC 2.7.8.13). Genes: mraY (CRD59_05235, A0A366KD62)
  UDP-N-acetyl-alpha-D-muramoyl-L-alanyl-gamma-D-glutamyl-meso-2,6-diaminopimeloyl-D-alanyl-D-alanine + di-trans,octa-cis-undecaprenyl phosphate = di-trans,octa-cis-undecaprenyl diphospho-N-acetyl-alpha-D-muramoyl-L-alanyl-D-glutamyl-meso-2,6-diaminopimeloyl-D-alanyl-D-alanine + UMP [RHEA:28386]
Member: undecaprenyldiphospho-muramoylpentapeptide beta-N-acetylglucosaminyltransferase (EC 2.4.1.227). Genes: murG (CRD59_05220, A0A366KBR1)
  di-trans,octa-cis-undecaprenyl diphospho-N-acetyl-alpha-D-muramoyl-L-alanyl-D-glutamyl-meso-2,6-diaminopimeloyl-D-alanyl-D-alanine + UDP-N-acetyl-alpha-D-glucosamine = di-trans,octa-cis-undecaprenyl diphospho-[N-acetyl-alpha-D-glucosaminyl-(1->4)]-N-acetyl-alpha-D-muramoyl-L-alanyl-D-glutamyl-meso-2,6-diaminopimeloyl-D-alanyl-D-alanine + UDP + H(+) [RHEA:31227]
Member: lipid II isoglutaminyl synthase (glutamine-hydrolyzing) (EC 6.3.5.13); glutaminase (EC 3.5.1.2). Genes: gatD (CRD59_07155, A0A366KC32)
  beta-D-GlcNAc-(1->4)-Mur2Ac(oyl-L-Ala-gamma-D-Glu-L-Lys-D-Ala-D-Ala)-di-trans,octa-cis-undecaprenyl diphosphate + L-glutamine + ATP + H2O = beta-D-GlcNAc-(1->4)-Mur2Ac(oyl-L-Ala-D-isoglutaminyl-L-Lys-D-Ala-D-Ala)-di-trans,octa-cis-undecaprenyl diphosphate + L-glutamate + ADP + phosphate + H(+) [RHEA:57928]
  L-glutamine + H2O = L-glutamate + NH4(+) [RHEA:15889]
Member: lipid II isoglutaminyl synthase (glutamine-hydrolyzing) (EC 6.3.5.13). Genes: murT (CRD59_07160, A0A366KB14)
  beta-D-GlcNAc-(1->4)-Mur2Ac(oyl-L-Ala-gamma-D-Glu-L-Lys-D-Ala-D-Ala)-di-trans,octa-cis-undecaprenyl diphosphate + L-glutamine + ATP + H2O = beta-D-GlcNAc-(1->4)-Mur2Ac(oyl-L-Ala-D-isoglutaminyl-L-Lys-D-Ala-D-Ala)-di-trans,octa-cis-undecaprenyl diphosphate + L-glutamate + ADP + phosphate + H(+) [RHEA:57928]
  beta-D-GlcNAc-(1->4)-Mur2Ac(oyl-L-Ala-gamma-D-O-P-Glu-L-Lys-D-Ala-D-Ala)-di-trans,octa-cis-undecaprenyl diphosphate + NH4(+) = beta-D-GlcNAc-(1->4)-Mur2Ac(oyl-L-Ala-D-isoglutaminyl-L-Lys-D-Ala-D-Ala)-di-trans,octa-cis-undecaprenyl diphosphate + phosphate + H(+) [RHEA:57932]
  beta-D-GlcNAc-(1->4)-Mur2Ac(oyl-L-Ala-gamma-D-Glu-L-Lys-D-Ala-D-Ala)-di-trans,octa-cis-undecaprenyl diphosphate + ATP = beta-D-GlcNAc-(1->4)-Mur2Ac(oyl-L-Ala-gamma-D-O-P-Glu-L-Lys-D-Ala-D-Ala)-di-trans,octa-cis-undecaprenyl diphosphate + ADP [RHEA:59488]
Other members. Genes: CRD59_04830 (A0A366KEW2)
